PlantSEED subsystem: Triacylglycerol metabolism

Organism: Eucalyptus grandis. PlantSEED functional roles with their genes and reactions; genes were assigned by protein similarity to curated Arabidopsis enzymes.

Glycerol-3-phosphate acyltransferase (EC 2.3.1.15)
  genes: Eucgr.I01507.1, Eucgr.G01837.1, Eucgr.G01836.1, Eucgr.F04388.1, Eucgr.F04389.1, Eucgr.F02452.1, Eucgr.F02449.1, Eucgr.K03558.1, Eucgr.F02450.1, Eucgr.A01977.1, Eucgr.A01818.1, Eucgr.E00228.1, Eucgr.E01634.1
  Glycerol-3-phosphate + Acyl-[acyl-carrier protein] <=> ACP + ACYL-SN-GLYCEROL-3P
  Glycerol-3-phosphate + Palmitoyl-CoA <=> CoA + 1-Palmitoylglycerol 3-phosphate
  Glycerol-3-phosphate + strcoa <=> CoA + 1-octadecanoyl-sn-glycerol 3-phosphate
1-acyl-sn-glycerol-3-phosphate acyltransferase (EC 2.3.1.51)
  genes: Eucgr.F01623.1, Eucgr.J00779.1, Eucgr.A02397.1, Eucgr.G00474.1, Eucgr.G01886.1, Eucgr.F01545.1, Eucgr.A00496.1, Eucgr.C02538.1, Eucgr.C02495.1, Eucgr.I02174.1
  Acyl-[acyl-carrier protein] + ACYL-SN-GLYCEROL-3P <=> ACP + L-PHOSPHATIDATE
  Palmitoyl-CoA + 1-Palmitoylglycerol 3-phosphate <=> CoA + dipalmitoyl phosphatidate
Phospholipid:diacylglycerol acyltransferase (EC 2.3.1.158)
  genes: Eucgr.J02832.1, Eucgr.C00841.1, Eucgr.E00532.1
  1,2-Diacyl-sn-glycerol + Lecithin <=> 2-Lysophosphatidylcholines + Triacylglycerols
Phosphatidate phosphatase (EC 3.1.3.4)
  genes: Eucgr.J01522.1, Eucgr.J01523.1, Eucgr.B00841.1, Eucgr.G02233.1, Eucgr.B02856.1, Eucgr.B02855.1, Eucgr.B00840.1, Eucgr.B00838.1, Eucgr.K01870.1
  H2O + dipalmitoyl phosphatidate => Phosphate + 1,2-dipalmitoylglycerol
Diacylglycerol O-acyltransferase (EC 2.3.1.20)
  genes: Eucgr.K00371.1, Eucgr.D02376.1, Eucgr.H00015.1, Eucgr.C03419.1, Eucgr.H04131.1, Eucgr.I02195.1, Eucgr.J02570.1, Eucgr.J02571.1
  Butyryl-CoA + 1,2-dibutyrin <=> CoA + Tributyrin

Class: Lipids

MetaCyc pathways covered: diacylglycerol and triacylglycerol biosynthesis